L-arabinan degradation in Aspergillus sclerotialis

Class: Glycan metabolism. Proteins placed by automatic annotation (unreviewed entries).

Other members. Genes: PHISCL_06000 (A0A3A2ZGC1), PHISCL_05362 (A0A3A2ZGK3), PHISCL_04055 (A0A3A2ZK62), PHISCL_03379 (A0A3A2ZNR2), PHISCL_07197 (A0A3A2ZTY0), PHISCL_02428 (A0A3A3A5G6)
